Organism: Paenibacillus nanensis. Proteins placed by automatic annotation (unreviewed entries).

Member: ribonucleoside-diphosphate reductase (EC 1.17.4.1). Genes: nrdF (D3P08_04510, A0A3A1VGM8), nrdE (D3P08_04515, A0A3A1VIH2)
  a 2'-deoxyribonucleoside 5'-diphosphate + [thioredoxin]-disulfide + H2O = a ribonucleoside 5'-diphosphate + [thioredoxin]-dithiol [RHEA:23252]

Pathway: DNA replication (genetic information processing) in Paenibacillus nanensis.
